S-adenosyl-L-methionine biosynthesis in Mesorhizobium delmotii

Class: Amino-acid biosynthesis. Proteins placed by automatic annotation (unreviewed entries).

Sub-pathway: S-adenosyl-L-methionine from L-methionine
Step 1 of 1: methionine adenosyltransferase (EC 2.5.1.6). Genes: metK (BQ8482_220072, A0A2P9AL77)
  L-methionine + ATP + H2O = S-adenosyl-L-methionine + phosphate + diphosphate [RHEA:21080]

Not placed at a step:
Other members. Genes: metK (BQ8482_110779, A0A2P9ACI9)
